MapMan bin: OPP > electron transfer;redox > misc;PS > lightreaction > other electron carrier (ox/red)
Species: Chlamydomonas reinhardtii
Database: MapMan bin assignment (MapMan 3, JGI v5.5)
Parent bin: OPP > electron transfer;redox > misc;PS > lightreaction
Child terms with annotated genes: OPP > electron transfer;redox > misc;PS > lightreaction > other electron carrier (ox/red) > ferredoxin (1)

OPP > electron transfer;redox > misc;PS > lightreaction > other electron carrier (ox/red) > ferredoxin (1):
CHLRE_17g700950v5
